Organism: Chlamydomonas reinhardtii
Source: MapMan bin assignment (MapMan 3, JGI v5.5)

Subgroup 1 (1):
CHLRE_07g324800v5

MapMan bin: misc > alcohol dehydrogenases > cinnamyl alcohol dehydrogenase;misc > alcohol dehydrogenases;secondary metabolism > flavonoids > dihydroflavonols > dihydroflavonol 4-reductase;secondary metabolism
Parent bin: misc > alcohol dehydrogenases > cinnamyl alcohol dehydrogenase;misc > alcohol dehydrogenases;secondary metabolism > flavonoids > dihydroflavonols
Child terms with annotated genes: misc > alcohol dehydrogenases > cinnamyl alcohol dehydrogenase;misc > alcohol dehydrogenases;secondary metabolism > flavonoids > dihydroflavonols > dihydroflavonol 4-reductase;secondary metabolism > flavonoids (1)
